Chemokine signaling pathway - Pteronotus mesoamericanus (Parnell's mustached bat)
KEGG pathway ppam04062
Organism: Pteronotus mesoamericanus (Parnell's mustached bat) (Eukaryotes > Animals > Mammals > Chiroptera)
The steps and any description are KEGG's general ones. This genome's genes are matched to them by orthology.
Class: Organismal Systems > Immune system

Inflammatory immune response requires the recruitment of leukocytes to the site of inflammation upon foreign insult. Chemokines are small chemoattractant peptides that provide directional cues for the cell trafficking and thus are vital for protective host response. In addition, chemokines regulate plethora of biological processes of hematopoietic cells to lead cellular activation, differentiation and survival. The chemokine signal is transduced by chemokine receptors (G-protein coupled receptors) expressed on the immune cells. After receptor activation, the alpha- and beta-gamma-subunits of G protein dissociate to activate diverse downstream pathways resulting in cellular polarization and actin reorganization. Various members of small GTPases are involved in this process. Induction of nitric oxide and production of reactive oxygen species are as well regulated by chemokine signal via calcium mobilization and diacylglycerol production.

Interactions and regulation (reference wiring, genes placed by orthology)
PPBP group (PPBP, CXCL8, CXCL9, CXCL10, CXCL11, CXCL12, CXCL13, CXCL16, CXCL14, XCL1, CX3CL1, CCL1, CCL5, CCL16, CCL17, CCL20, CCL21, CCL22, CCL25, CCL26, CCL27, CCL28, 129083870 [CXCL1_2_3], 129083875 [CXCL1_2_3], 129083885 [CXCL1_2_3], 129087481 [CXCL5_6], 129083851 [PF4], 129070257 [CCL2], 129071502 [CCL3], 129086597 [CCL3], 129086598 [CCL3], 129071503 [CCL4], 129086683 [CCL4], 129086428 [CCL8], 129086431 [CCL11], 129086648 [CCL15_23], 129078383 [CCL19], 129078384 [CCL19], 129078385 [CCL27]) activates CXCR3 group (CXCR3, CXCR4, CXCR5, CXCR6, XCR1, CX3CR1, CCR8, CCR6, CCR9, CCR4, CCR7, CCR10, 129077533 [CXCR2], 129080646 [CXCR2], 129080644 [CXCR1], 129087714 [CCR2], 129087715 [CCR5], 129087744 [CCR1], 129087594 [CCR3]) by binding.
CXCR3 group activates JAK2/JAK3 and GNAI1/GNAI3/GNAI2.
CXCR3 group is linked to 129078244 [GNAQ] (relation type not given).
JAK2/JAK3 activates STAT1 group (STAT1, STAT2, STAT3, 129086955 [STAT5B]) by phosphorylation.
GNAI1/GNAI3/GNAI2 inhibits ADCY1 group (ADCY1, ADCY2, ADCY3, ADCY4, ADCY5, ADCY6, ADCY7, ADCY8, ADCY9).
GNAI1/GNAI3/GNAI2 activates LYN group (LYN, HCK, FGR, SRC).
GNAI1/GNAI3/GNAI2 dissociates from GNB1 group (GNB1, GNB2, GNB3, GNB4, GNB5, GNG2, GNG3, GNG4, GNG7, GNG8, GNG10, GNG11, GNG14, GNG12, GNG13, GNGT1, GNGT2, 129065166 [GNG5], 129066388 [GNG5], 129066389 [GNG5], 129069849 [GNG5], 129071162 [GNG5], 129074288 [GNG5], 129077188 [GNG5], 129084020 [GNG5], 129084761 [GNG5], 129085896 [GNG5], 129077794 [GNG7]).
ADCY1 group activates PRKACA/PRKACB via 3',5'-Cyclic AMP.
GNB1 group activates PREX1, PIK3CD group (PIK3CD, PIK3CA, PIK3CB, PIK3R3, PIK3R1, PIK3R2) and PLCB2 group (PLCB2, PLCB3, PLCB4, PLCB1, PLCG1, PLCG2).
PIK3CD group indirectly activates HRAS/KRAS/NRAS and PRKCZ.
PIK3CD group activates AKT1/AKT3/AKT2 and PREX1 via Phosphatidylinositol-3,4,5-trisphosphate.
PIK3CD group activates ITK.
PIK3CD group activates PTK2 by phosphorylation.
PRKCZ activates MAPK3/MAPK1.
HRAS/KRAS/NRAS activates RAF1/BRAF.
RAF1/BRAF activates MAP2K1 by phosphorylation.
MAP2K1 activates MAPK3/MAPK1 by phosphorylation.
PREX1 activates RAC1 group (RAC1, RAC2, RAC3, 129078413 [RAC1]).
RAC1 group indirectly activates PAK1.
AKT1/AKT3/AKT2 acts indirectly on CHUK/IKBKB/IKBKG (phosphorylation).
AKT1/AKT3/AKT2 inhibits GSK3A/GSK3B and FOXO3 by phosphorylation.
CHUK/IKBKB/IKBKG phosphorylates NFKBIA/NFKBIB.
NFKBIA/NFKBIB dissociates from NFKB1/RELA.
ITK activates VAV1/VAV3/VAV2.
VAV1/VAV3/VAV2 activates RAC1 group and RHOA/129074464 [RHOA]/129085967 [RHOA].
VAV1/VAV3/VAV2 indirectly activates CDC42.
CDC42 activates PAK1, WAS and the complex of PARD3 + PRKCZ + TIAM1.
RHOA/129074464 [RHOA]/129085967 [RHOA] activates ROCK1/ROCK2.
PTK2 activates PXN by phosphorylation.
PTK2 binds BCAR1.
BCAR1 binds CRK/CRKL.
PLCB2 group activates D-myo-Inositol 1,4,5-trisphosphate.
PLCB2 group activates PRKCB/PRKCD via Diacylglycerol.
PRKCB/PRKCD indirectly activates NCF1 and PTK2B.
PTK2B activates the complex of PTK2 + CRK/CRKL + BCAR1 + PXN.
LYN group activates SHC1 group (SHC1, SHC2, SHC3, SHC4) and ITK.
LYN group activates PIK3CD group, the complex of DOCK2 + ELMO1, PTK2B and PTK2 by phosphorylation.
LYN group is linked to PIK3CG/PIK3R5/PIK3R6 (relation type not given).
SHC1 group binds GRB2.
GRB2 binds SOS1/129064134 [SOS].
SOS1/129064134 [SOS] indirectly activates HRAS/KRAS/NRAS.
PIK3CG/PIK3R5/PIK3R6 is linked to Phosphatidylinositol-3,4,5-trisphosphate (relation type not given).
PIK3CG/PIK3R5/PIK3R6 is linked to ITK, PTK2, HRAS/KRAS/NRAS and PRKCZ (relation type not given).
The complex of DOCK2 + ELMO1 activates RAC1 group.
PTK2B binds PXN and CRK/CRKL.
129078244 [GNAQ] is linked to PLCB2 group (relation type not given).
GRK1 group (GRK1, GRK7, GRK2, GRK3, GRK6, GRK5, GRK4) phosphorylates CXCR3 group.
TIAM1 activates RAC1 group.
ARRB2/ARRB1 binds CXCR3 group.
Diacylglycerol indirectly activates RASGRP2.
RASGRP2 activates RAP1A/RAP1B.
RAP1A/RAP1B indirectly activates CDC42.
Calcium cation indirectly activates RASGRP2.
Calcium cation activates PRKCB/PRKCD.

Genes
GRK1 (129064671): rhodopsin kinase [K00909; EC 2.7.11.14]
GRK7 (129088122): rhodopsin kinase [K00909; EC 2.7.11.14]
GRK2 (129068539): beta-adrenergic receptor kinase 1 [K00910; EC 2.7.11.15]
GRK3 (129087247): beta-adrenergic receptor kinase 2 isoform X1 [K00910; EC 2.7.11.15]
PIK3CD (129075675): phosphatidylinositol 4,5-bisphosphate 3-kinase catalytic subunit delta isoform isoform X1 [K00922; EC 2.7.1.153]
PIK3CA (129076577): phosphatidylinositol 4,5-bisphosphate 3-kinase catalytic subunit alpha isoform [K00922; EC 2.7.1.153]
PIK3CB (129088291): phosphatidylinositol 4,5-bisphosphate 3-kinase catalytic subunit beta isoform [K00922; EC 2.7.1.153]
PLCG1 (129070698): 1-phosphatidylinositol 4,5-bisphosphate phosphodiesterase gamma-1 [K01116; EC 3.1.4.11]
BAD (129068612): bcl2-associated agonist of cell death [K02158]
NFKB1 (129085322): nuclear factor NF-kappa-B p105 subunit isoform X1 [K02580]
NFKBIB (129076653): NF-kappa-B inhibitor beta isoform X1 [K02581]
PIK3R3 (129069407): phosphatidylinositol 3-kinase regulatory subunit gamma isoform X1 [K02649]
PIK3R1 (129074590): phosphatidylinositol 3-kinase regulatory subunit alpha isoform X1 [K02649]
PIK3R2 (129074969): phosphatidylinositol 3-kinase regulatory subunit beta [K02649]
HRAS (129073113): GTPase HRas isoform X1 [K02833]
GSK3B (129069640): glycogen synthase kinase-3 beta isoform X1 [K03083; EC 2.7.11.26]
129064134: son of sevenless [K03099]
SOS1 (129066034): son of sevenless homolog 1 isoform X1 [K03099]
129080644: C-X-C chemokine receptor type 2-like [K04175]
129087744: C-C chemokine receptor type 1-like [K04176]
129087714: C-C chemokine receptor type 2-like [K04177]
129087594: C-C chemokine receptor type 3-like [K04178]
CCR4 (129087951): C-C chemokine receptor type 4 [K04179]
129087715: C-C chemokine receptor type 5-like [K04180]
CCR6 (129087947): C-C chemokine receptor type 6 [K04181]
CCR7 (129086890): C-C chemokine receptor type 7 [K04182]
CCR8 (129061084): C-C chemokine receptor type 8 [K04183]
CCR9 (129087595): C-C chemokine receptor type 9 [K04184]
CCR10 (129086920): C-C chemokine receptor type 10 [K04185]
CXCR3 (129071081): C-X-C chemokine receptor type 3 [K04188]
CXCR4 (129061872): C-X-C chemokine receptor type 4 [K04189]
CXCR5 (129086159): C-X-C chemokine receptor type 5 [K04190]
CXCR6 (129087610): C-X-C chemokine receptor type 6 [K04191]
CX3CR1 (129087845): CX3C chemokine receptor 1 [K04192]
XCR1 (129087624): chemokine XC receptor 1 [K04193]
PARD3 (129077765): partitioning defective 3 homolog isoform X1 [K04237]
PRKACA (129061554): cAMP-dependent protein kinase catalytic subunit alpha [K04345; EC 2.7.11.11]
PRKACB (129065641): cAMP-dependent protein kinase catalytic subunit beta isoform X1 [K04345; EC 2.7.11.11]
GNG14 (129062534): putative guanine nucleotide-binding protein G(I)/G(S)/G(O) subunit gamma-14 [K04347]
GNG12 (129071314): guanine nucleotide-binding protein G(I)/G(S)/G(O) subunit gamma-12 [K04347]
RAP1A (129063844): ras-related protein Rap-1A [K04353]
GRB2 (129086587): growth factor receptor-bound protein 2 [K04364]
BRAF (129062984): serine/threonine-protein kinase B-raf isoform X1 [K04365; EC 2.7.11.1]
RAF1 (129088423): RAF proto-oncogene serine/threonine-protein kinase isoform X1 [K04366; EC 2.7.11.1]
MAP2K1 (129064157): dual specificity mitogen-activated protein kinase kinase 1 [K04368; EC 2.7.12.2]
MAPK3 (129078069): mitogen-activated protein kinase 3 [K04371; EC 2.7.11.24]
MAPK1 (129086248): mitogen-activated protein kinase 1 [K04371; EC 2.7.11.24]
RAC1 (129068140): ras-related C3 botulinum toxin substrate 1 isoform X1 [K04392]
129078413: ras-related C3 botulinum toxin substrate 1-like [K04392]
CDC42 (129069153): cell division control protein 42 homolog isoform X1 [K04393]
PAK1 (129072772): serine/threonine-protein kinase PAK 1 [K04409; EC 2.7.11.1]
CRK (129070345): adapter molecule crk isoform X1 [K04438]
CRKL (129086337): crk-like protein [K04438]
ARRB2 (129072330): beta-arrestin-2 isoform X1 [K04439]
ARRB1 (129072755): beta-arrestin-1 isoform X1 [K04439]
JAK2 (129078300): tyrosine-protein kinase JAK2 [K04447; EC 2.7.10.2]
AKT1 (129066231): RAC-alpha serine/threonine-protein kinase [K04456; EC 2.7.11.1]
AKT3 (129073033): RAC-gamma serine/threonine-protein kinase [K04456; EC 2.7.11.1]
AKT2 (129076641): RAC-beta serine/threonine-protein kinase [K04456; EC 2.7.11.1]
CHUK (129077110): inhibitor of nuclear factor kappa-B kinase subunit alpha isoform X1 [K04467; EC 2.7.11.10]
129074464: transforming protein RhoA-like isoform X1 [K04513]
129085967: LOW QUALITY PROTEIN: transforming protein RhoA-like [K04513]
RHOA (129087688): transforming protein RhoA [K04513]
ROCK1 (129078629): rho-associated protein kinase 1 isoform X1 [K04514; EC 2.7.11.39]
GNB1 (129079133): guanine nucleotide-binding protein G(I)/G(S)/G(T) subunit beta-1 [K04536]
GNB2 (129083812): guanine nucleotide-binding protein G(I)/G(S)/G(T) subunit beta-2 [K04537]
GNB4 (129076697): guanine nucleotide-binding protein subunit beta-4 [K04538]
GNB5 (129063670): guanine nucleotide-binding protein subunit beta-5 [K04539]
GNG3 (129068639): guanine nucleotide-binding protein G(I)/G(S)/G(O) subunit gamma-3 [K04540]
GNG4 (129072091): guanine nucleotide-binding protein G(I)/G(S)/G(O) subunit gamma-4 [K04541]
129065166: guanine nucleotide-binding protein G(I)/G(S)/G(O) subunit gamma-5-like [K04542]
129066388: guanine nucleotide-binding protein G(I)/G(S)/G(O) subunit gamma-5-like [K04542]
129066389: guanine nucleotide-binding protein G(I)/G(S)/G(O) subunit gamma-5-like [K04542]
129069849: guanine nucleotide-binding protein G(I)/G(S)/G(O) subunit gamma-5 [K04542]
129071162: guanine nucleotide-binding protein G(I)/G(S)/G(O) subunit gamma-5 [K04542]
129074288: guanine nucleotide-binding protein G(I)/G(S)/G(O) subunit gamma-5-like [K04542]
129077188: guanine nucleotide-binding protein G(I)/G(S)/G(O) subunit gamma-5-like [K04542]
129084020: guanine nucleotide-binding protein G(I)/G(S)/G(O) subunit gamma-5 [K04542]
129084761: guanine nucleotide-binding protein G(I)/G(S)/G(O) subunit gamma-5 [K04542]
129085896: guanine nucleotide-binding protein G(I)/G(S)/G(O) subunit gamma-5-like [K04542]
129077794: LOW QUALITY PROTEIN: guanine nucleotide-binding protein G(I)/G(S)/G(O) subunit gamma-7-like [K04543]
GNG7 (129081344): guanine nucleotide-binding protein G(I)/G(S)/G(O) subunit gamma-7 [K04543]
GNG8 (129082769): guanine nucleotide-binding protein G(I)/G(S)/G(O) subunit gamma-8 [K04544]
GNG10 (129079351): guanine nucleotide-binding protein G(I)/G(S)/G(O) subunit gamma-10 [K04545]
GNG11 (129063518): guanine nucleotide-binding protein G(I)/G(S)/G(O) subunit gamma-11 [K04546]
GNG13 (129083348): guanine nucleotide-binding protein G(I)/G(S)/G(O) subunit gamma-13 [K04547]
GNGT1 (129062953): guanine nucleotide-binding protein G(T) subunit gamma-T1 [K04548]
GNGT2 (129080121): guanine nucleotide-binding protein G(I)/G(S)/G(O) subunit gamma-T2 [K04549]
GNAI1 (129063302): guanine nucleotide-binding protein G(i) subunit alpha-1 [K04630]
GNAI3 (129063882): guanine nucleotide-binding protein G(i) subunit alpha-3 [K04630]
GNAI2 (129087786): guanine nucleotide-binding protein G(i) subunit alpha-2 [K04630]
129078244: guanine nucleotide-binding protein G(q) subunit alpha [K04634]
STAT3 (129086937): signal transducer and activator of transcription 3 isoform X1 [K04692]
NFKBIA (129082066): NF-kappa-B inhibitor alpha [K04734]
RELA (129068571): transcription factor p65 [K04735]
129077533: LOW QUALITY PROTEIN: C-X-C chemokine receptor type 2-like [K05050]
129080646: C-X-C chemokine receptor type 2-like [K05050]
129083851: platelet factor 4-like isoform X1 [K05407]
129071502: C-C motif chemokine 3-like [K05408]
129086597: C-C motif chemokine 3-like [K05408]
129086598: C-C motif chemokine 3-like [K05408]
CXCL9 (129083948): C-X-C motif chemokine 9 [K05416]
129083870: C-X-C motif chemokine 1/2/3 [K05505]
129083875: C-X-C motif chemokine 1/2/3 [K05505]
129083885: C-X-C motif chemokine 1/2/3 [K05505]
129087481: C-X-C motif chemokine 5/6 [K05506]
XCL1 (129081906): lymphotactin [K05507]
CX3CL1 (129068148): fractalkine [K05508]
129086648: C-C motif chemokine 15-like isoform X1 [K05511]
129078383: C-C motif chemokine 19-like [K05512]
129078384: C-C motif chemokine 19-like [K05512]
CCL28 (129071933): LOW QUALITY PROTEIN: C-C motif chemokine 28 [K05513]
CCL1 (129086530): C-C motif chemokine 1 [K05514]
SRC (129070719): proto-oncogene tyrosine-protein kinase Src isoform X1 [K05704; EC 2.7.10.2]
PTK2 (129084348): focal adhesion kinase 1 isoform X1 [K05725; EC 2.7.10.2]
BCAR1 (129075188): breast cancer anti-estrogen resistance protein 1 isoform X1 [K05726]
VAV1 (129061383): proto-oncogene vav isoform X1 [K05730]
VAV3 (129063824): guanine nucleotide exchange factor VAV3 [K05730]
VAV2 (129079163): guanine nucleotide exchange factor VAV2 isoform X1 [K05730]
TIAM1 (129074137): rho guanine nucleotide exchange factor TIAM1 [K05731]
WAS (129065127): actin nucleation-promoting factor WAS [K05747]
PXN (129087393): paxillin isoform X1 [K05760]
LYN (129077477): tyrosine-protein kinase Lyn isoform X1 [K05854; EC 2.7.10.2]
PLCB2 (129064066): 1-phosphatidylinositol 4,5-bisphosphate phosphodiesterase beta-2 [K05858; EC 3.1.4.11]
PLCB3 (129068613): 1-phosphatidylinositol 4,5-bisphosphate phosphodiesterase beta-3 [K05858; EC 3.1.4.11]
PLCB4 (129070855): 1-phosphatidylinositol 4,5-bisphosphate phosphodiesterase beta-4 isoform X1 [K05858; EC 3.1.4.11]
PLCB1 (129070857): 1-phosphatidylinositol 4,5-bisphosphate phosphodiesterase beta-1 isoform X1 [K05858; EC 3.1.4.11]
PLCG2 (129075160): 1-phosphatidylinositol 4,5-bisphosphate phosphodiesterase gamma-2 [K05859; EC 3.1.4.11]
PTK2B (129072531): protein-tyrosine kinase 2-beta [K05871; EC 2.7.10.2]
PRKCD (129087905): protein kinase C delta type isoform X1 [K06068; EC 2.7.11.13]
SHC1 (129062405): SHC-transforming protein 1 [K06279]
IKBKB (129064790): inhibitor of nuclear factor kappa-B kinase subunit beta isoform X1 [K07209; EC 2.7.11.10]
IKBKG (129074378): NF-kappa-B essential modulator [K07210]
ITK (129066364): tyrosine-protein kinase ITK/TSK isoform X1 [K07363; EC 2.7.10.2]
GNB3 (129071446): guanine nucleotide-binding protein G(I)/G(S)/G(T) subunit beta-3 isoform X1 [K07825]
GNG2 (129066038): guanine nucleotide-binding protein G(I)/G(S)/G(O) subunit gamma-2 [K07826]
KRAS (129084969): GTPase KRas isoform X1 [K07827]
NRAS (129063946): GTPase NRas [K07828]
RAP1B (129075864): ras-related protein Rap-1b [K07836]
RAC2 (129071250): ras-related C3 botulinum toxin substrate 2 [K07860]
RAC3 (129086649): ras-related C3 botulinum toxin substrate 3 isoform X1 [K07861]
NCF1 (129083412): neutrophil cytosol factor 1 [K08011]
ADCY1 (129068928): adenylate cyclase type 1 [K08041; EC 4.6.1.1]
ADCY2 (129074539): adenylate cyclase type 2 isoform X1 [K08042; EC 4.6.1.1]
ADCY3 (129067273): adenylate cyclase type 3 [K08043; EC 4.6.1.1]
ADCY4 (129074168): adenylate cyclase type 4 [K08044; EC 4.6.1.1]
ADCY5 (129071827): adenylate cyclase type 5 [K08045; EC 4.6.1.1]
ADCY6 (129084881): adenylate cyclase type 6 [K08046; EC 4.6.1.1]
ADCY7 (129068161): adenylate cyclase type 7 [K08047; EC 4.6.1.1]
ADCY8 (129084082): adenylate cyclase type 8 [K08048; EC 4.6.1.1]
ADCY9 (129083643): adenylate cyclase type 9 [K08049; EC 4.6.1.1]
GRK6 (129066464): G protein-coupled receptor kinase [K08291; EC 2.7.11.16]
GRK5 (129077212): G protein-coupled receptor kinase [K08291; EC 2.7.11.16]
GRK4 (129077502): G protein-coupled receptor kinase [K08291; EC 2.7.11.16]
GSK3A (129075418): glycogen synthase kinase-3 alpha [K08822; EC 2.7.11.26]
FGR (129069222): tyrosine-protein kinase Fgr [K08891; EC 2.7.10.2]
HCK (129070785): hemopoietic cell kinase [K08893; EC 2.7.10.2]
FOXO3 (129067686): forkhead box protein O3 [K09408]
PPBP (129083844): platelet basic protein [K10029]
CXCL8 (129083830): interleukin-8 [K10030]
CXCL12 (129073182): stromal cell-derived factor 1 isoform X1 [K10031]
CXCL13 (129084063): C-X-C motif chemokine 13 [K10032]
CXCL14 (129066433): C-X-C motif chemokine 14 [K10033]
CXCL16 (129072335): C-X-C motif chemokine 16 isoform X1 [K10035]
JAK3 (129074836): tyrosine-protein kinase JAK3 [K11218; EC 2.7.10.2]
STAT1 (129065467): signal transducer and activator of transcription 1-alpha/beta isoform X1 [K11220]
STAT2 (129075775): signal transducer and activator of transcription 2 [K11221]
129086955: signal transducer and activator of transcription 5B [K11224]
RASGRP2 (129068603): RAS guanyl-releasing protein 2 [K12361]
PREX1 (129070635): phosphatidylinositol-3,4,5-trisphosphate-dependent Rac exchanger 1 protein [K12365]
ELMO1 (129068909): engulfment and cell motility protein 1 isoform X1 [K12366]
DOCK2 (129066490): dedicator of cytokinesis protein 2 [K12367]
CCL5 (129086459): C-C motif chemokine 5 [K12499]
CXCL10 (129083964): C-X-C motif chemokine 10 [K12671]
CXCL11 (129083980): C-X-C motif chemokine 11 isoform X1 [K12672]
129071503: C-C motif chemokine 4 [K12964]
129086683: C-C motif chemokine 4 [K12964]
CCL25 (129078565): C-C motif chemokine 25 [K13072]
129070257: C-C motif chemokine 2-like [K14624]
CCL20 (129080299): C-C motif chemokine 20 [K14625]
CCL21 (129078382): C-C motif chemokine 21 [K16062]
129086428: C-C motif chemokine 8-like [K16596]
129086431: eotaxin-like [K16597]
129078385: uncharacterized protein LOC129078385 [K16598]
CCL27 (129078473): C-C motif chemokine 27 [K16598]
ROCK2 (129067577): rho-associated protein kinase 2 isoform X1 [K17388; EC 2.7.11.39]
SHC2 (129072430): SHC-transforming protein 2 [K17447]
SHC3 (129082357): SHC-transforming protein 3 [K17448]
SHC4 (129064266): SHC-transforming protein 4 [K17449]
PRKCZ (129079095): protein kinase C zeta type isoform X1 [K18952; EC 2.7.11.13]
PRKCB (129076731): protein kinase C beta type isoform X1 [K19662; EC 2.7.11.13]
CCL17 (129068167): C-C motif chemokine 17 [K21083]
CCL16 (129086676): C-C motif chemokine 16 [K21093]
CCL22 (129068165): C-C motif chemokine 22 [K21095]
CCL26 (129083427): C-C motif chemokine 26 [K21096]
PIK3CG (129062922): phosphatidylinositol 4,5-bisphosphate 3-kinase catalytic subunit gamma isoform [K21289; EC 2.7.1.153]
PIK3R5 (129068705): phosphoinositide 3-kinase regulatory subunit 5 isoform X1 [K21290]
PIK3R6 (129068706): phosphoinositide 3-kinase regulatory subunit 6 [K21290]
